Organism: Oryza alta
Source: MapMan bin assignment (PLAZA 5.0)

Genes assigned to this bin (2):
- GWHGAZTO001435
- GWHGAZTO023011

MapMan bin: Protein translocation > chloroplast > outer envelope TOC translocation system > receptor GTPase (Toc33/Toc34)
Identifier: 23.1.2.3
Parent bin: Protein translocation > chloroplast > outer envelope TOC translocation system
